# Protein translocation > chloroplast > outer envelope insertion system

Organism: Cardamine hirsuta
Source: MapMan bin assignment (PLAZA 5.0)

Protein translocation > chloroplast > outer envelope insertion system > chaperone (AKR2) (2):
CARHR243760, CARHR107550

Identifier: 23.1.1
Parent bin: Protein translocation > chloroplast
Child terms with annotated genes: Protein translocation > chloroplast > outer envelope insertion system > chaperone (AKR2) (2)
